D-glycero-D-manno-heptose 7-phosphate biosynthesis in Pseudomonas anguilliseptica

Class: Carbohydrate biosynthesis. Proteins placed by automatic annotation (unreviewed entries).

Sub-pathway: D-glycero-alpha-D-manno-heptose 7-phosphate and D-glycero-beta-D-manno-heptose 7-phosphate from sedoheptulose 7-phosphate
Step 1 of 1: D-sedoheptulose-7-phosphate isomerase (EC 5.3.1.28). Genes: gmhA (SAMN05421553_2803, A0A1H5BBD9)
  2 D-sedoheptulose 7-phosphate = D-glycero-alpha-D-manno-heptose 7-phosphate + D-glycero-beta-D-manno-heptose 7-phosphate [RHEA:27489]
